Fatty acid biosynthesis in Zygosaccharomyces rouxii

Class: Lipid metabolism. Proteins placed by automatic annotation (unreviewed entries).

Member: very-long-chain (3R)-3-hydroxyacyl-CoA dehydratase (EC 4.2.1.134). Genes: ZYRO0G15334g (C5E0T0)
  a very-long-chain (3R)-3-hydroxyacyl-CoA = a very-long-chain (2E)-enoyl-CoA + H2O [RHEA:45812]
Member: very-long-chain 3-oxoacyl-CoA reductase (EC 1.1.1.330). Genes: ZYRO0F08756g (C5DXY5)
  a very-long-chain (3R)-3-hydroxyacyl-CoA + NADP(+) = a very-long-chain 3-oxoacyl-CoA + NADPH + H(+) [RHEA:48680]
